Coenzyme metabolism > iron-sulfur cluster assembly machinery > plastidial SUF system > transfer phase > assembly factor (IBA57)
Lactuca sativa, MapMan bin assignment (PLAZA 5.0)

Identifier: 7.11.1.2.4
Parent bin: Coenzyme metabolism > iron-sulfur cluster assembly machinery > plastidial SUF system > transfer phase

Genes assigned to this bin (1):
- Lsat_1_v5_gn_9_118621
